D-Amino acid metabolism - Pyrgilauda ruficollis (rufous-necked snowfinch)
KEGG pathway pruf00470
Organism: Pyrgilauda ruficollis (rufous-necked snowfinch) (Eukaryotes > Animals > Birds > Passeriformes)
Derived from the reference map by orthology, which does not show that the pathway is active here.
Class: Metabolism > Metabolism of other amino acids

Reactions:
cis-4-Hydroxy-D-proline => 1-Pyrroline-4-hydroxy-2-carboxylate. cis-4-Hydroxy-D-proline + Oxygen <=> 1-Pyrroline-4-hydroxy-2-carboxylate + Hydrogen peroxide (R04221, EC 1.4.3.3). Catalysed by D-amino-acid oxidase: DAO (121364821).
D-Ornithine => 5-Amino-2-oxopentanoic acid. D-Ornithine + H2O + Oxygen <=> 5-Amino-2-oxopentanoic acid + Ammonia + Hydrogen peroxide (R02457, EC 1.4.3.3). Catalysed by D-amino-acid oxidase: DAO.
D-Arginine => 5-Guanidino-2-oxopentanoate. D-Arginine + H2O + Oxygen <=> 5-Guanidino-2-oxopentanoate + Ammonia + Hydrogen peroxide (R02923, EC 1.4.3.3). Catalysed by D-amino-acid oxidase: DAO.
D-Aspartate => Oxaloacetate. D-Aspartate + H2O + Oxygen <=> Oxaloacetate + Ammonia + Hydrogen peroxide (R00359, EC 1.4.3.1). Catalysed by D-aspartate oxidase: DDO (121359251).
D-Glutamine => D-Glutamate. D-Glutamine + H2O <=> D-Glutamate + Ammonia (R01579, EC 3.5.1.2). Catalysed by glutaminase: GLS (121364359).
D-Glutamate => 5-Oxo-D-proline. D-Glutamate <=> 5-Oxo-D-proline + H2O (R01583, EC 4.2.1.48). Catalysed by D-glutamate cyclase: DGLUCY (121355992).
L-Serine <=> D-Serine (R00589, EC 5.1.1.18). Catalysed by serine racemase: SRR (121361584).
D-Serine <=> Pyruvate. D-Serine <=> Pyruvate + Ammonia (R00221, EC 4.3.1.18). Catalysed by D-serine ammonia-lyase: 121351824.
D-Proline => 1-Pyrroline-2-carboxylate. D-Proline + Oxygen <=> 1-Pyrroline-2-carboxylate + Hydrogen peroxide (R02894, EC 1.4.3.3). Catalysed by D-amino-acid oxidase: DAO.

Compounds on the reference map, across all species:
Pyruvate; L-Glutamate; 2-Oxoglutarate; Oxaloacetate; Glycine; L-Alanine; L-Lysine; L-Aspartate; L-Arginine; L-Glutamine; L-Serine; L-Methionine; L-Ornithine; L-Phenylalanine; Acetaldehyde; L-Cysteine; D-Alanine; Putrescine; L-Histidine; L-Proline; Phenylpyruvate; L-Threonine; D-Glutamate; D-Aspartate; 5-Aminopentanoate; 2,5-Dioxopentanoate; D-Ornithine; N-Acetyl-L-glutamate; LL-2,6-Diaminoheptanedioate; meso-2,6-Diaminoheptanedioate; UDP-N-acetylmuramoyl-L-alanyl-D-glutamate; D-Lysine; D-Serine; D-Proline; D-Arginine; D-Cysteine; D-Glutamine; D-Threonine; D-Methionine; D-Alanyl-D-alanine; 5-Amino-2-oxopentanoic acid; Hydroxyproline; 4-Methylthio-2-oxobutanoic acid; Bacitracin; Cadaverine; D-Lombricine; 5-Oxo-D-proline; D-Phenylalanine; N-Phospho-D-lombricine; 6-Amino-2-oxohexanoate; 2-Amino-4-oxopentanoic acid; cis-4-Hydroxy-D-proline; 1-Pyrroline-2-carboxylate; 5-Guanidino-2-oxopentanoate; 5-D-Glutamyl-D-glutamyl-peptide; (2R,4S)-2,4-Diaminopentanoate; O-D-Alanyl-poly(ribitol phosphate); 1-Pyrroline-4-hydroxy-2-carboxylate; D-Alanyl-alanyl-poly(glycerolphosphate); (2R,5S)-2,5-Diaminohexanoate; N-Acetyl-D-phenylalanine; 2-Amino-5-oxohexanoate; Linatine; 2-Oxo-4-hydroxy-5-aminovalerate; Pyrrole-2-carboxylate; D-Histidine; Staphylopine; (2S)-2-Amino-4-{[(1R)-1-carboxy-2-(1H-imidazol-4-yl)ethyl]amino}butanoate; N-Acetyl-D-glutamate; N-[(3S)-3-Amino-3-carboxypropyl]-L-histidine

Related pathways:
Glycolysis / Gluconeogenesis; Citrate cycle (TCA cycle); Alanine, aspartate and glutamate metabolism; Glycine, serine and threonine metabolism; Cysteine and methionine metabolism; Lysine degradation; Arginine and proline metabolism; Histidine metabolism; Phenylalanine metabolism; Pyruvate metabolism
